Phosphotransferase system (PTS) - Vreelandella piezotolerans
KEGG pathway hpiz02060
Organism: Vreelandella piezotolerans (Prokaryotes > Bacteria > other Gammaproteobacteria > Vreelandella)
Derived from the reference map by orthology, which does not show that the pathway is active here.
Class: Environmental Information Processing > Membrane transport

The phosphoenolpyruvate (PEP)-dependent phosphotransferase system (PTS) is a major mechanism used by bacteria for uptake of carbohydrates, particularly hexoses, hexitols, and disaccharides, where the source of energy is from PEP. The PTS consists of two general components, enzyme I (EI) and histidine phosphocarrier protein (HPr), and of membrane-bound sugar specific permeases (enzymes II). Each enzyme II (EII) complex consists of one or two hydrophobic integral membrane domains (domains C and D) and two hydrophilic domains (domains A and B). EII complexes may exist as distinct proteins or as a single multidomain protein. The PTS catalyzes the uptake of carbohydrates and their conversion into their respective phosphoesters during transport. There are four successive phosphoryl transfers in the PTS. Initial autophosphorylation of EI, using PEP as a substrate, is followed by transfer of the phosphoryl group from EI to HPr. EIIA catalyzes the self-phosphoryl transfer from HPr after which the phosphoryl group is transferred to histidine or cysteine residues of EIIB. The sugar is transported through the membrane-bound EIIC and is phosphorylated by the appropriate sugar-specific EIIB.

Interactions and regulation (reference wiring, genes placed by orthology)
Key: -> activation, -| inhibition, => induced expression, =| repressed expression, --- binding, -+- dissociation, ..> indirect effect, -/- lost interaction, ... state change.
ptsP -> GYM47_06820 [fruA] (phosphorylation)
pfkB is linked to beta-D-Fructose 1,6-bisphosphate (relation type not given)
ptsP -> GYM47_10765 [ptsO] (phosphorylation)
GYM47_10765 [ptsO] -> ptsN (phosphorylation)
Nitrogen is linked to ptsN (relation type not given)

Genes
ptsP (GYM47_06830): phosphoenolpyruvate--protein phosphotransferase [K23993; EC 2.7.3.9, 2.7.1.202]
GYM47_06820: PTS fructose-like transporter subunit IIB [K02770; EC 2.7.1.202]
pfkB (GYM47_06825): 1-phosphofructokinase [K00882; EC 2.7.1.56]
ptsP (GYM47_11545): phosphoenolpyruvate--protein phosphotransferase [K08484; EC 2.7.3.9]
GYM47_10765: HPr family phosphocarrier protein [K08485]
ptsN (GYM47_10755): PTS IIA-like nitrogen regulatory protein PtsN [K02806; EC 2.7.1.-]
